RNA processing > organelle machinery > RNA modification > tRNA modification > GTPase (TrmE)
Citrus clementina, MapMan bin assignment (PLAZA 5.0)

Identifier: 16.11.3.1.2
Parent bin: RNA processing > organelle machinery > RNA modification > tRNA modification

Genes assigned to this bin (1):
- LOC18042512 (tRNA modification GTPase MnmE)
